Vancomycin resistance - Streptomyces luteireticuli
KEGG pathway slua01502
Organism: Streptomyces luteireticuli (Prokaryotes > Bacteria > Actinomycetota > Streptomyces)
The steps and any description are KEGG's general ones. This genome's genes are matched to them by orthology.
Class: Human Diseases > Drug resistance: antimicrobial

Vancomycin (VCM) is a glycopeptide antibiotic agent that inhibits the synthesis of peptidolgycan in the production of bacterial cell walls. It is active in most Gram-positive bacteria and acts by binding to the D-Ala-D-Ala C-terminus of pentapeptide, thus blocking the addition of subunits to the peptidoglycan backbone. The resistance to VCM was first described among enterococci in the late 1980s in Europe. Subsequently, vancomycin-resistant enteococci (VRE) have been observed in many countries. The genes encoding resistance are carried on plasmids that can tranfer themselves from cell to cell and on tranponsons that can jump from plamids to the chromosome. Up to now, at least six resistance operon types are characterized, namely VanA, VanB, VanC, VanD, VanE and VanG. The VanA and VanB operons are detected on plasmids or in the chromosome, whereas the rest are found in the chromosome. In addition, Streptomyces, which is non-pathogenic, non-glycopeptide-producing actinomycete, also shows high-level resistance to VCM. In Streptomyces, novel genes (vanK and vanJ) are characterized with no counterparts found in the resistance clusters of pathogenic bacteria. The expression of vancomycin resistance pathway is induced by the VanS-VanR two component system, and D-Ala-D-Lac or D-Ala-D-Ser dipsipeptides are formed in place of D-Ala-D-Ala dipeptide. Thus, VCM cannot bind to pentadepsipeptide[D-Lac] or pentadepsipeptide[D-Ser]. The D-Ala-D-Lac variation shows high levels of resistance to VCM, especially in VanA type, wheras the D-Ala-D-Ser variation shows low levels of resistance. The modified pepidoglycan can interact with cross-linking enzymes (PBPs), thus cell wall is successfully formed.

Genes
- AB8735_04525: M15 family metallopeptidase [K08641; EC 3.4.13.22]
- AB8735_04965: D-alanine--D-alanine ligase [K01921; EC 6.3.2.4]
- AB8735_13175: D-alanine--D-alanine ligase [K01921; EC 6.3.2.4]
- AB8735_25015: D-alanine--D-alanine ligase [K01921; EC 6.3.2.4]
- AB8735_26775: D-alanine--D-alanine ligase family protein [K01921; EC 6.3.2.4]
- AB8735_34040: D-alanine--D-alanine ligase [K01921; EC 6.3.2.4]
- alr (AB8735_17265): (GenBank) alanine racemase [K01775; EC 5.1.1.1]
- murF (AB8735_11025): (GenBank) UDP-N-acetylmuramoyl-tripeptide--D-alanyl-D-alanine ligase [K01929; EC 6.3.2.10]
- mraY (AB8735_11020): (GenBank) phospho-N-acetylmuramoyl-pentapeptide-transferase [K01000; EC 2.7.8.13]
- AB8735_06180: glycosyltransferase [K02563; EC 2.4.1.227]
- murG (AB8735_11005): (GenBank) undecaprenyldiphospho-muramoylpentapeptide beta-N-acetylglucosaminyltransferase [K02563; EC 2.4.1.227]
- AB8735_11895: endonuclease/exonuclease/phosphatase family protein [K18353]
